Polypeptide chain elongation in Amphilophus citrinellus

Class: Protein biosynthesis. Proteins placed by automatic annotation (unreviewed entries).

Member: protein-synthesizing GTPase (EC 3.6.5.3). Genes: GFM1 (A0A3Q0S6W1)
  GTP + H2O = GDP + phosphate + H(+) [RHEA:19669]
